Vradi10g01640 targets
Vigna radiata, PlantRegMap

Method: promoter scan with the factor's binding motif, no further support

Genes with the motif in their promoter (184):
Vradi10g08960, Vradi03g07010, Vradi08g00550, Vradi06g00020, Vradi05g10110, Vradi08g02970, Vradi0183s00050, Vradi08g18540, Vradi01g05270, Vradi10g05220, Vradi0129s00270, Vradi07g09210, Vradi04g09380, Vradi05g10060, Vradi05g18970, Vradi0417s00060, Vradi0137s00050, Vradi05g14080, Vradi0134s00500, Vradi0007s02610, Vradi04g05950, Vradi01g07440, Vradi07g09100, Vradi10g04250, Vradi01g04670,
Vradi05g09350, Vradi06g10000, Vradi01g03080, Vradi0100s00420, Vradi10g02280, Vradi0207s00120, Vradi11g12390, Vradi08g19520, Vradi0023s00750, Vradi0234s00030, Vradi09g06130, Vradi0212s00050, Vradi07g25300, Vradi06g16420, Vradi07g25380, Vradi04g05260, Vradi08g20340, Vradi09g00290, Vradi05g02720, Vradi07g14030, Vradi11g07250, Vradi04g09800, Vradi07g04100, Vradi01g09800, Vradi10g02680,
Vradi09g09330, Vradi09g02610, Vradi07g24840, Vradi07g27010, Vradi0315s00100, Vradi0285s00120, Vradi0292s00150, Vradi05g16510, Vradi03g06230, Vradi04g01050, Vradi05g04750, Vradi07g19410, Vradi06g14920, Vradi08g19670, Vradi0677s00010, Vradi10g05900, Vradi07g21160, Vradi09g07990, Vradi04g02670, Vradi0195s00040, Vradi07g00490, Vradi04g04920, Vradi06g09700, Vradi11g02700, Vradi07g20990,
Vradi03g00050, Vradi08g05840, Vradi05g07570, Vradi0414s00020, Vradi06g06490, Vradi01g07890, Vradi06g13480, Vradi07g01330, Vradi04g00940, Vradi01g10180, Vradi07g10640, Vradi06g09740, Vradi03g02740, Vradi02g05630, Vradi02g01690, Vradi10g05470, Vradi05g23340, Vradi02g00100, Vradi07g06540, Vradi05g16890, Vradi08g22750, Vradi08g22430, Vradi08g06220, Vradi07g07900, Vradi03g01950,
Vradi08g06210, Vradi0007s01180, Vradi09g06220, Vradi05g11260, Vradi08g03210, Vradi07g19060, Vradi08g06950, Vradi08g13060, Vradi08g14570, Vradi03g02320, Vradi01g09680, Vradi04g03490, Vradi11g06260, Vradi08g20850, Vradi05g09960, Vradi05g10100, Vradi06g16190, Vradi04g04320, Vradi01g10030, Vradi06g03700, Vradi03g09950, Vradi04g03050, Vradi01g13210, Vradi04g00030, Vradi01g13940,
Vradi07g05500, Vradi0161s00490, Vradi07g01530, Vradi01g02700, Vradi05g06520, Vradi03g10120, Vradi08g08480, Vradi04g09660, Vradi02g04550, Vradi0353s00060, Vradi11g05520, Vradi06g10290, Vradi05g04740, Vradi05g08020, Vradi05g18190, Vradi05g15150, Vradi10g03210, Vradi0161s00540, Vradi0073s00170, Vradi05g10130, Vradi04g08460, Vradi06g10570, Vradi11g11370, Vradi08g01320, Vradi07g27800,
Vradi02g00660, Vradi06g13340, Vradi02g00140, Vradi06g03960, Vradi0171s00160, Vradi03g05250, Vradi03g02060, Vradi05g14230, Vradi10g08220, Vradi08g12080, Vradi07g12510, Vradi03g00910, Vradi06g02700, Vradi06g00190, Vradi11g07800, Vradi04g06400, Vradi01g13880, Vradi02g01220, Vradi08g05590, Vradi01g12750, Vradi05g16170, Vradi04g11400, Vradi07g01050, Vradi08g09550, Vradi0968s00010,
Vradi08g13410, Vradi06g08030, Vradi08g22230, Vradi0048s00600, Vradi02g00120, Vradi05g11270, Vradi10g06830, Vradi06g02930, Vradi0048s00550
